Cysteine biosynthesis in Methanofollis aquaemaris N2F9704

Genome GCF_017357525.1 (Euryarchaeota); 3 of 8 orthologous groups present.

- CysH, Phosphoadenylyl sulfate (PAPS) reductase (COG0175; EC 1.8.4.8): RJ40_RS00230 (WP_265581331.1, 469 aa), RJ40_RS12810 (WP_265581253.1, 458 aa)
  [thioredoxin]-disulfide + sulfite + adenosine 3',5'-bisphosphate + 2 H(+) = [thioredoxin]-dithiol + 3'-phosphoadenylyl sulfate
- CysE, Serine acetyltransferase (COG1045; EC 2.3.1.30): RJ40_RS01050 (WP_265581497.1, 331 aa), RJ40_RS07460 (WP_265580228.1, 205 aa), RJ40_RS10380 (WP_265580779.1, 201 aa)
  L-serine + acetyl-CoA = O-acetyl-L-serine + CoA
- CysK, Cysteine synthase (COG0031; EC 2.5.1.47): RJ40_RS01055 (WP_265581498.1, 309 aa)
  O-acetyl-L-serine + hydrogen sulfide = L-cysteine + acetate
Not found in this genome: CysN (COG2895), MET3 (COG2046), CysC (COG0529), CysJ (COG0369), CysI (COG0155)
